Organism: Galdieria sulphuraria
Source: MapMan bin assignment (Mercator4 X4, Ensembl Plants 39)

Genes assigned to this bin (1):
- Gasu_16160 (CCR4-NOT transcription complex subunit 3)

MapMan bin: RNA processing > RNA decay > deadenylation-dependent mechanism > mRNA deadenylation > CCR4-NOT complex > NOT3/5 component
Identifier: 16.8.3.1.2.5
Parent bin: RNA processing > RNA decay > deadenylation-dependent mechanism > mRNA deadenylation > CCR4-NOT complex
